One subsystem of AGORA2 Bacteroides clarus ERR2221286, a genome-scale metabolic model of Bacteroides clarus ERR2221286, version 2.01: 14 reactions and 20 genes.

reaction | equation | compartment | EC | gene rule | PMID
N-Acetylglucosamine-6-Phosphate Deacetylase | N-acetyl-D-glucosamine 6-phosphate(2-) + H2O → Acetate + D-Glucosamine 6-phosphate | cytosol | 3.5.1.25 | ERR2221286.contigs.RAST.CDS.750 or ERR2221286.contigs.RAST.CDS.1616 | -
Glucosamine-6-Phosphate Deaminase | D-Glucosamine 6-phosphate + H2O → D-Fructose 6-phosphate + Ammonium | cytosol | 3.5.99.6 | ERR2221286.contigs.RAST.CDS.958 or ERR2221286.contigs.RAST.CDS.1949 or ERR2221286.contigs.RAST.CDS.1617 | -
Glutamine-Fructose-6-Phosphate Transaminase | D-Fructose 6-phosphate + L-glutamine → D-Glucosamine 6-phosphate + L-glutamate | cytosol | 2.6.1.16 | ERR2221286.contigs.RAST.CDS.1314 | -
Hexosaminidase | N,N-diacetylchitobiose + H2O ⇌ 2 N-acetyl-D-glucosamine | cytosol | 3.2.1.52 | ERR2221286.contigs.RAST.CDS.1065 or ERR2221286.contigs.RAST.CDS.3405 or ERR2221286.contigs.RAST.CDS.202 or ERR2221286.contigs.RAST.CDS.580 | -
N-Acetylglucosamine 2-Epimerase | N-acetyl-D-glucosamine ⇌ N-acetyl-D-mannosamine | cytosol | 5.1.3.8 | ERR2221286.contigs.RAST.CDS.1515 or ERR2221286.contigs.RAST.CDS.560 | -
N-acetylneuraminate synthase | N-acetyl-D-mannosamine + H2O + Phosphoenolpyruvate → N-acetylneuraminate + phosphate | cytosol | 2.5.1.56, 4.1.3.19 | ERR2221286.contigs.RAST.CDS.3219 | -
N-Acetylneuraminate lyase | N-acetylneuraminate → N-acetyl-D-mannosamine + Pyruvate | cytosol | 4.1.3.3 | ERR2221286.contigs.RAST.CDS.1516 | -
UDP-N-acetyl-D-glucosamine 2-epimerase (Hydrolysis) | H2O + UDP-N-acetyl-alpha-D-glucosamine(2-) ⇌ N-acetyl-D-mannosamine + H+ + UDP | cytosol | 3.2.1.183, 5.1.3.14, 5.1.3.7 | ERR2221286.contigs.RAST.CDS.2088 | -
UDP-N-Acetylglucosamine Diphosphorylase | N-Acetyl-D-glucosamine 1-phosphate + H+ + UTP → Diphosphate + UDP-N-acetyl-alpha-D-glucosamine(2-) | cytosol | 2.7.7.23 | - | -
UDP-N-acetylglucosamine 2-epimerase | UDP-N-acetyl-alpha-D-glucosamine(2-) ⇌ UDP-N-acetyl-D-mannosamine | cytosol | 5.1.3.14 | ERR2221286.contigs.RAST.CDS.2088 | -
beta-1,4-N-acetylmannosaminyltransferase | UDP-N-acetyl-D-mannosamine + Undecaprenyl diphospho N-acetyl-glucosamine ⇌ N-Acetyl-beta-D-mannosaminyl-1,4-N-acetyl-D- glucosaminyldiphosphoundecaprenol + H+ + UDP | cytosol | 2.4.1.187 | ERR2221286.contigs.RAST.CDS.1482 | -
UDP-N-Acetylglucosamine 4-Epimerase | UDP-N-acetyl-alpha-D-glucosamine(2-) ⇌ UDP-N-acetyl-D-galactosamine(2-) | cytosol | 5.1.3.7 | ERR2221286.contigs.RAST.CDS.2241 | -
UDP-N-acetylglucosamine acyltransferase | (R)-3-Hydroxytetradecanoyl-[acyl-carrier protein] + UDP-N-acetyl-alpha-D-glucosamine(2-) ⇌ acyl carrier protein + UDP-3-O-(3-hydroxytetradecanoyl)-N-acetylglucosamine | cytosol | 2.3.1.129 | ERR2221286.contigs.RAST.CDS.687 or ERR2221286.contigs.RAST.CDS.2881 | -
UDP-N-acetylglucosamine 1-carboxyvinyltransferase (EC 2.5.1.7) | Phosphoenolpyruvate + UDP-N-acetyl-alpha-D-glucosamine(2-) ⇌ phosphate + UDP-N-acetyl-3-O-(1-carboxyvinyl)-D-glucosamine | cytosol | 2.5.1.7 | ERR2221286.contigs.RAST.CDS.1052 | -

Subsystem: Aminosugar metabolism